Organism: Poecile atricapillus. Proteins placed by automatic annotation (unreviewed entries).

Sub-pathway: GMP from XMP (L-Gln route)
Step 1 of 1: GMP synthase (glutamine-hydrolyzing) (EC 6.3.5.2). Genes: Gmps (POEATR_R09610, A0A7K7QET6)
  XMP + L-glutamine + ATP + H2O = GMP + L-glutamate + AMP + diphosphate + 2 H(+) [RHEA:11680]

Pathway: GMP biosynthesis (purine metabolism) in Poecile atricapillus.
